EMBL GEMs Lysinibacillus massiliensis 4400831 CIP 108448 CCUG 49529: Threonine and Lysine Metabolism
Organism: Lysinibacillus massiliensis 4400831 CIP 108448 CCUG 49529
13 reactions and 20 genes.
The model file names no subsystems; reactions are grouped by the subsystem or pathway that their identifiers have in BiGG, VMH, KEGG or MetaCyc, so a group may be only a fragment of its pathway.

reaction | equation | compartment | EC | gene rule | PMID
ASPK: Aspartate kinase | L-Aspartate + ATP ⇌ 4-Phospho-L-aspartate + ADP | cytosol | 2.7.2.4 | WP_036173778.1 or WP_036180643.1 | -
ASAD: Aspartate-semialdehyde dehydrogenase | L-Aspartate 4-semialdehyde + NADP+ + Phosphate ⇌ 4-Phospho-L-aspartate + H+ + NADPH | cytosol | 1.2.1.11 | WP_036174327.1 | -
HSDy: Homoserine dehydrogenase (NADPH) | L-Homoserine + NADP+ ⇌ L-Aspartate 4-semialdehyde + H+ + NADPH | cytosol | 1.1.1.3 | WP_036177899.1 or WP_036178807.1 | -
DHDPS: Dihydrodipicolinate synthase | L-Aspartate 4-semialdehyde + Pyruvate → 2,3-Dihydrodipicolinate + H+ + 2 H2O | cytosol | - | WP_036179988.1 or WP_052126090.1 or WP_052126102.1 | -
DHDPRy: Dihydrodipicolinate reductase (NADPH) | 2,3-Dihydrodipicolinate + H+ + NADPH → NADP+ + 2,3,4,5-Tetrahydrodipicolinate | cytosol | 1.3.1.26 | WP_036180417.1 or WP_084077987.1 | -
THDPS: Tetrahydrodipicolinate succinylase | H2O + Succinyl-CoA + 2,3,4,5-Tetrahydrodipicolinate → CoA + N-Succinyl-2-L-amino-6-oxoheptanedioate | cytosol | 2.3.1.117 | WP_052126214.1 | -
SDPTA: Succinyldiaminopimelate transaminase | 2-Oxoglutarate + N-Succinyl-LL-2,6-diaminoheptanedioate ⇌ L-Glutamate + N-Succinyl-2-L-amino-6-oxoheptanedioate | cytosol | 2.6.1.17 | WP_036179800.1 | -
HSK: Homoserine kinase | ATP + L-Homoserine → ADP + H+ + O-Phospho-L-homoserine | cytosol | 2.7.1.39 | WP_036172768.1 | -
THRS: Threonine synthase | H2O + O-Phospho-L-homoserine → Phosphate + L-Threonine | cytosol | 4.2.3.1 | WP_036172770.1 | -
SDPDS: Succinyl-diaminopimelate desuccinylase | H2O + N-Succinyl-LL-2,6-diaminoheptanedioate → LL-2,6-Diaminoheptanedioate + Succinate | cytosol | 3.5.1.18 | WP_036174666.1 or WP_036180137.1 | -
DAPE: Diaminopimelate epimerase | LL-2,6-Diaminoheptanedioate ⇌ Meso-2,6-Diaminoheptanedioate | cytosol | 5.1.1.7 | WP_036178854.1 | -
DAPDC: Diaminopimelate decarboxylase | Meso-2,6-Diaminoheptanedioate + H+ → CO2 + L-Lysine | cytosol | 4.1.1.20 | WP_036174396.1 or WP_036177032.1 | -
LYSDC: Lysine decarboxylase | H+ + L-Lysine → 1,5-Diaminopentane + CO2 | cytosol | 4.1.1.18 | WP_036179586.1 | -